Clusters of the STRING functional association network
Organism: Streptomyces uncialis

Mixed, incl. Methyltransferase type 11, and Sulfotransferase family: OKH94473.1, OKH94474.1, OKH94475.1, OKH94476.1, OKH94477.1, OKH94478.1, OKH94479.1, OKH94480.1, OKH94481.1, OKH94661.1, OKH95227.1, OKH94917.1, OKH93865.1, OKH93866.1, OKH93867.1, OKH94272.1, OKH93898.1, OKH93899.1, OKH94288.1
Mixed, incl. Demethylmenaquinone methyltransferase activity, and Methyltransferase domain: OKH94661.1, OKH95227.1, OKH94917.1, OKH93865.1, OKH93866.1, OKH93867.1, OKH94272.1, OKH93898.1, OKH93899.1, OKH94288.1
Methyltransferase domain, and Aminotransferase class I and II: OKH94661.1, OKH95227.1, OKH94272.1, OKH93898.1, OKH93899.1
Demethylmenaquinone methyltransferase activity, and Methyltransferase domain: OKH94917.1, OKH93865.1, OKH93866.1, OKH93867.1, OKH94288.1
Sulfotransferase family, and Dimethylargininase activity: OKH94475.1, OKH94476.1, OKH94478.1, OKH94480.1, OKH94481.1
Mixed, incl. NodB homology domain, and Metal-dependent hydrolase, composite domain superfamily: OKH95328.1, OKH96574.1, OKH96720.1, OKH96026.1, OKH96027.1, OKH96736.1, OKH96028.1, hutU, OKH96737.1, OKH96738.1, hutI, hutH, OKH94700.1, OKH94702.1, OKH94735.1, OKH94767.1, OKH94768.1, OKH94896.1, OKH94963.1, OKH94076.1, OKH94094.1, OKH94200.1, OKH94212.1, OKH94237.1, OKH93425.1, OKH93426.1, OKH93427.1, OKH93428.1, OKH93431.1, OKH93473.1, OKH93474.1, OKH93475.1, OKH93476.1, OKH93477.1, OKH93478.1, OKH93479.1, OKH93552.1, OKH93553.1, OKH93554.1, OKH93555.1, OKH93590.1, OKH91772.1, OKH92068.1, OKH92076.1, OKH91839.1, OKH91927.1, OKH91247.1, OKH91248.1, OKH91249.1, mtnA, OKH90764.1, OKH90776.1
Mixed, incl. Purine nucleobase metabolic process, and Metal-dependent hydrolase, composite domain superfamily: OKH95328.1, OKH96720.1, OKH96026.1, OKH96027.1, OKH96736.1, OKH96028.1, hutU, OKH96737.1, OKH96738.1, hutI, hutH, OKH94700.1, OKH94702.1, OKH94076.1, OKH94094.1, OKH94200.1, OKH94212.1, OKH94237.1, OKH93473.1, OKH93474.1, OKH93475.1, OKH93476.1, OKH93552.1, OKH93553.1, OKH93554.1, OKH93555.1, OKH93590.1, OKH91772.1, OKH92068.1, OKH91927.1, OKH91247.1, OKH91248.1, OKH91249.1, mtnA, OKH90764.1, OKH90776.1
Mixed, incl. Purine nucleobase metabolic process, and Amidohydrolase family: OKH95328.1, OKH96720.1, OKH94700.1, OKH94702.1, OKH94076.1, OKH94094.1, OKH94200.1, OKH94212.1, OKH94237.1, OKH93473.1, OKH93474.1, OKH93475.1, OKH93476.1, OKH93552.1, OKH93553.1, OKH93554.1, OKH93555.1, OKH93590.1, OKH91772.1, OKH92068.1, OKH91927.1, OKH91247.1, OKH91248.1, OKH91249.1, mtnA, OKH90764.1
Mixed, incl. Purine nucleobase metabolic process, and Amidohydrolase family: OKH96720.1, OKH94700.1, OKH94702.1, OKH94076.1, OKH94094.1, OKH94212.1, OKH94237.1, OKH93473.1, OKH93474.1, OKH93475.1, OKH93476.1, OKH93552.1, OKH93553.1, OKH93554.1, OKH93555.1, OKH93590.1, OKH91247.1, OKH91248.1, OKH91249.1, mtnA, OKH90764.1
Mixed, incl. Purine nucleobase metabolic process, and [2Fe-2S]-binding: OKH94076.1, OKH94094.1, OKH93473.1, OKH93474.1, OKH93475.1, OKH93476.1, OKH93552.1, OKH93553.1, OKH93554.1, OKH93555.1, OKH93590.1, OKH91247.1, OKH91248.1, OKH91249.1
Mixed, incl. [2Fe-2S]-binding, and MobA-like NTP transferase: OKH93473.1, OKH93475.1, OKH93476.1, OKH93590.1, OKH91248.1
HIUase/Transthyretin family, and Urate metabolic process: OKH94076.1, OKH94094.1, OKH93552.1, OKH93553.1, OKH93554.1, OKH93555.1
L-methionine salvage from methylthioadenosine, and Spermidine biosynthetic process: OKH96720.1, OKH94212.1, OKH94237.1, mtnA, OKH90764.1
Creatinine amidohydrolase, and LytR/CpsA/Psr regulator, C-terminal domain: OKH95328.1, OKH94200.1, OKH91772.1, OKH92068.1, OKH91927.1
Mixed, incl. Formate metabolic process, and Amidohydrolase family: OKH96026.1, OKH96027.1, OKH96736.1, OKH96028.1, hutU, OKH96737.1, OKH96738.1, hutI, hutH, OKH90776.1
Histidine metabolism, and Amidohydrolase family: hutU, OKH96737.1, OKH96738.1, hutI, hutH
Mixed, incl. Inositol phosphate metabolism, and Pentose and glucuronate interconversions: OKH96577.1, OKH95348.1, OKH96620.1, OKH94566.1, OKH95270.1, OKH95003.1, OKH94238.1, OKH93322.1, OKH93323.1, OKH93325.1, OKH93408.1, OKH93409.1, OKH93410.1, OKH93735.1, OKH93600.1, OKH93601.1, OKH93602.1, OKH93603.1, OKH93604.1, OKH93692.1, OKH93799.1, OKH93800.1, OKH93801.1, OKH93693.1, OKH93694.1, OKH93802.1, OKH93695.1, OKH93696.1, OKH93697.1, OKH93803.1, OKH93698.1, OKH92928.1, OKH92151.1, xylB, xylA, OKH90906.1, OKH91100.1, OKH91101.1, OKH91102.1, OKH91385.1, OKH91103.1, OKH91387.1, OKH91109.1, OKH91110.1, OKH91111.1, OKH91112.1, OKH91113.1, OKH91114.1, OKH90275.1
NodB homology domain, and aminoacyl-tRNA hydrolase activity: OKH96574.1, OKH94735.1, OKH94767.1, OKH94768.1, OKH94896.1, OKH94963.1, OKH93425.1, OKH93426.1, OKH93427.1, OKH93428.1, OKH93479.1, OKH92076.1, OKH91839.1
NodB homology domain: OKH96574.1, OKH94896.1, OKH94963.1, OKH93479.1, OKH92076.1, OKH91839.1
Mixed, incl. Xylose isomerase-like TIM barrel, and Inositol catabolic process: OKH96577.1, OKH95348.1, OKH96620.1, OKH94566.1, OKH95270.1, OKH94238.1, OKH93408.1, OKH93409.1, OKH93410.1, OKH93735.1, OKH93600.1, OKH93601.1, OKH93602.1, OKH93603.1, OKH93604.1, OKH93692.1, OKH93799.1, OKH93800.1, OKH93801.1, OKH93693.1, OKH93694.1, OKH93695.1, OKH93696.1, OKH93697.1, OKH93803.1, OKH93698.1, OKH92928.1, OKH92151.1, xylB, xylA, OKH90906.1, OKH91100.1, OKH91101.1, OKH91102.1, OKH91385.1, OKH91103.1, OKH91387.1, OKH91109.1, OKH91110.1, OKH91111.1, OKH91112.1, OKH91113.1, OKH91114.1
Mixed, incl. Xylose isomerase-like TIM barrel, and Inositol catabolic process: OKH96577.1, OKH95348.1, OKH96620.1, OKH94566.1, OKH95270.1, OKH94238.1, OKH93408.1, OKH93409.1, OKH93410.1, OKH93735.1, OKH93600.1, OKH93601.1, OKH93602.1, OKH93603.1, OKH93604.1, OKH93692.1, OKH93799.1, OKH93800.1, OKH93801.1, OKH93693.1, OKH93694.1, OKH93695.1, OKH93696.1, OKH93697.1, OKH93803.1, OKH93698.1, OKH92928.1, OKH92151.1, xylB, xylA, OKH90906.1, OKH91100.1, OKH91101.1, OKH91102.1, OKH91385.1, OKH91103.1
Mixed, incl. Inositol phosphate metabolism, and D-xylose metabolic process: OKH96620.1, OKH94566.1, OKH95270.1, OKH94238.1, OKH93408.1, OKH93409.1, OKH93410.1, OKH93735.1, OKH93600.1, OKH93601.1, OKH93602.1, OKH93603.1, OKH93604.1, OKH92928.1, OKH92151.1, xylB, xylA, OKH90906.1, OKH91100.1, OKH91101.1, OKH91102.1, OKH91385.1, OKH91103.1
Mostly uncharacterized, incl. Steroid delta5-4-isomerase, and Class II aldolase/adducin N-terminal: OKH96724.1, OKH95944.1, OKH95945.1, OKH95946.1, OKH95947.1, OKH95948.1, OKH96527.1, OKH96528.1, OKH96529.1, OKH95022.1, OKH95023.1, OKH95024.1, OKH95025.1, OKH93733.1, OKH93403.1, OKH93239.1, OKH93240.1, OKH93117.1, OKH90442.1
Mixed, incl. Class II aldolase/adducin N-terminal, and Molybdate ion transport: OKH96724.1, OKH95944.1, OKH95945.1, OKH95946.1, OKH95947.1, OKH95948.1, OKH96527.1, OKH96528.1, OKH96529.1, OKH90442.1
Mixed, incl. Class II aldolase/adducin N-terminal, and Molybdate ion transport: OKH96724.1, OKH95944.1, OKH95945.1, OKH95946.1, OKH95947.1
Mixed, incl. Inositol catabolic process, and Periplasmic binding protein: OKH93600.1, OKH93601.1, OKH93602.1, OKH93603.1, OKH93604.1, OKH91100.1, OKH91101.1, OKH91102.1, OKH91385.1, OKH91103.1
Mixed, incl. Amino sugar biosynthetic process, and Sugar (and other) transporter: OKH95022.1, OKH95023.1, OKH95024.1, OKH95025.1, OKH93239.1, OKH93240.1, OKH93117.1
Mostly uncharacterized, incl. ABC transporter, permease, and Amino acid permease: OKH96085.1, OKH96086.1, OKH96087.1, OKH96088.1, OKH94693.1, OKH94694.1, OKH94695.1, OKH94696.1, OKH94698.1, OKH94699.1, OKH95244.1, OKH94703.1, OKH94704.1, OKH95245.1, OKH93894.1, OKH93895.1, OKH94113.1, OKH94114.1, OKH94125.1, OKH94126.1, OKH94347.1, OKH94232.1, OKH94233.1, OKH94349.1, OKH94234.1, OKH94235.1, OKH94239.1, OKH94352.1, OKH94353.1, ucmF, OKH93723.1, OKH93724.1, OKH93382.1, OKH93412.1, OKH93736.1, OKH92598.1, OKH92778.1, OKH92189.1, OKH92376.1, OKH90803.1, OKH91302.1, OKH91369.1, OKH91370.1, OKH91371.1, OKH91191.1, OKH91192.1, OKH91193.1, OKH91194.1, OKH91406.1, OKH91407.1, OKH91197.1, proY, OKH90371.1
Mixed, incl. ABC transporter, permease, and ABC transporter substrate-binding protein PnrA-like: OKH96085.1, OKH96086.1, OKH96087.1, OKH96088.1, OKH94693.1, OKH94694.1, OKH94695.1, OKH94696.1, OKH94698.1, OKH94699.1, OKH95244.1, OKH94703.1, OKH94704.1, OKH95245.1, OKH94125.1, OKH94126.1, OKH94347.1, OKH94232.1, OKH94233.1, OKH94349.1, OKH94234.1, OKH94235.1, OKH94239.1, OKH94352.1, OKH94353.1, OKH92598.1, OKH92778.1, OKH90803.1, OKH91302.1, OKH91191.1, OKH91192.1, OKH91193.1, OKH91194.1, OKH91406.1, OKH91407.1, OKH91197.1, OKH90371.1
Mixed, incl. ABC transporter, permease, and ABC transporter substrate-binding protein PnrA-like: OKH96085.1, OKH96086.1, OKH96087.1, OKH96088.1, OKH94693.1, OKH94694.1, OKH94695.1, OKH94696.1, OKH94698.1, OKH94699.1, OKH95244.1, OKH94703.1, OKH94704.1, OKH95245.1, OKH94232.1, OKH94233.1, OKH94349.1, OKH94234.1, OKH94235.1, OKH94352.1, OKH94353.1, OKH92598.1, OKH92778.1, OKH90803.1, OKH91302.1, OKH90371.1
Mixed, incl. ABC transporter, permease, and ABC transporter substrate-binding protein PnrA-like: OKH96085.1, OKH96086.1, OKH96087.1, OKH96088.1, OKH94693.1, OKH94694.1, OKH94695.1, OKH94696.1, OKH94698.1, OKH94699.1, OKH95244.1, OKH94703.1, OKH94704.1, OKH95245.1, OKH94232.1, OKH94233.1, OKH94349.1, OKH94234.1, OKH94235.1, OKH94352.1, OKH94353.1
Inositol catabolic process, and Carbohydrate kinase PfkB: OKH93600.1, OKH91100.1, OKH91101.1, OKH91385.1, OKH91103.1
Mixed, incl. Stress responsive A/B Barrel Domain, and ABC transporter substrate-binding protein PnrA-like: OKH94693.1, OKH94694.1, OKH94695.1, OKH94696.1, OKH95244.1, OKH95245.1, OKH94235.1
ABC transporter, permease, and ABC transporter: OKH96085.1, OKH96086.1, OKH96087.1, OKH96088.1, OKH94703.1, OKH94704.1
Mixed, incl. TIR domain, and SPFH domain / Band 7 family: OKH92598.1, OKH92778.1, OKH90803.1, OKH91302.1, OKH90371.1
Mostly uncharacterized, incl. Inositol 2-dehydrogenase activity, and Haloacid dehalogenase-like hydrolase: OKH94125.1, OKH94126.1, OKH94347.1, OKH94239.1, OKH91191.1, OKH91192.1, OKH91193.1, OKH91194.1, OKH91406.1, OKH91407.1, OKH91197.1
Mixed, incl. Inositol 2-dehydrogenase activity, and Haloacid dehalogenase-like hydrolase: OKH91191.1, OKH91192.1, OKH91194.1, OKH91406.1, OKH91407.1, OKH91197.1
Mixed, incl. Amino acid permease, and ABC1 atypical kinase-like domain: OKH93894.1, OKH93895.1, OKH94113.1, OKH94114.1, ucmF, OKH93723.1, OKH93724.1, OKH93382.1, OKH93412.1, OKH93736.1, OKH92189.1, OKH92376.1, OKH91369.1, OKH91370.1, OKH91371.1, proY
Amino acid permease, and Amino acid permease: OKH93894.1, OKH93895.1, OKH93412.1, OKH93736.1, OKH92189.1, OKH92376.1, OKH91371.1, proY
Mostly uncharacterized, incl. Putative stress-induced transcription regulator, and Aminoglycoside phosphotransferase: vgb, OKH95914.1, OKH95915.1, OKH96000.1, OKH96001.1, OKH96790.1, OKH94513.1, OKH94514.1, OKH94515.1, OKH95191.1, OKH95193.1, OKH94536.1, OKH94537.1, OKH94573.1, OKH94611.1, OKH94649.1, OKH94766.1, OKH93817.1, OKH94254.1, OKH93818.1, OKH93819.1, OKH93897.1, OKH93928.1, OKH94172.1, OKH92566.1, OKH92567.1, OKH92583.1, OKH92775.1, OKH91900.1, OKH92089.1, OKH91949.1, OKH91410.1, OKH91411.1, OKH91412.1, OKH91413.1, OKH91414.1, OKH90748.1
